EMBL GEMs Kutzneria albida DSM 43870: Nucleotide Metabolism
Organism: Kutzneria albida DSM 43870
3 reactions and 3 genes.
The model file names no subsystems; reactions are grouped by the subsystem or pathway that their identifiers have in BiGG, VMH, KEGG or MetaCyc, so a group may be only a fragment of its pathway.

- AMP + Inorganic triphosphate <=> ADP + Diphosphate in the cytosol. Adenylate kinase (Inorganic triphosphate) (EC 2.7.4.3), encoded by WP_025361362.1.
- ATP + Ammonium + UTP => ADP + CTP + 2 H+ + Phosphate in the cytosol. CTP synthase  NH3 (EC 6.3.4.2), encoded by WP_025359686.1.
- H+ + H2O + 5-Methylcytosine <=> Ammonium + Thymine in the cytosol. 5-Methylcytosine aminohydrolase (EC 3.5.4.1), encoded by WP_025353879.1.